# Protein biosynthesis > ribosome biogenesis > small ribosomal subunit (SSU) > SSU proteome > component RPS21

Organism: Solanum tuberosum
Source: MapMan bin assignment (PLAZA 5.0)

Genes assigned to this bin (3):
- LOC102581028 (40S ribosomal protein S21-2)
- PGSC0003DMG400002120
- PGSC0003DMG401002121

Identifier: 17.1.3.1.23
Parent bin: Protein biosynthesis > ribosome biogenesis > small ribosomal subunit (SSU) > SSU proteome
